Phosphatidylglycerol biosynthesis in Klebsormidium nitens

Class: Phospholipid metabolism. Proteins placed by automatic annotation (unreviewed entries).

Sub-pathway: phosphatidylglycerol from CDP-diacylglycerol
Step 1 of 2: CDP-diacylglycerol--glycerol-3-phosphate 1-phosphatidyltransferase (EC 2.7.8.5). Genes: KFL_004260050 (A0A1Y1IEL6)
  a CDP-1,2-diacyl-sn-glycerol + sn-glycerol 3-phosphate = a 1,2-diacyl-sn-glycero-3-phospho-(1'-sn-glycero-3'-phosphate) + CMP + H(+) [RHEA:12593]
